A KEGG organism pathway
Organism: Homoserinibacter sp. YIM 151385 (Prokaryotes > Bacteria > Actinomycetota > Homoserinibacter)
Genes are placed on KEGG's reference pathway by orthology. The organism may not use every step.

## Reaction sequence 1
(1) L-Aspartate => 4-Phospho-L-aspartate. ATP + L-Aspartate <=> ADP + 4-Phospho-L-aspartate (R00480, EC 2.7.2.4). Catalysed by aspartate kinase: OF852_08015.
(2) 4-Phospho-L-aspartate => L-Aspartate 4-semialdehyde. L-Aspartate 4-semialdehyde + Orthophosphate + NADP+ <=> 4-Phospho-L-aspartate + NADPH + H+ (R02291, EC 1.2.1.11). Catalysed by aspartate-semialdehyde dehydrogenase: OF852_08010.
(3) L-Aspartate 4-semialdehyde => (2S,4S)-4-Hydroxy-2,3,4,5-tetrahydrodipicolinate. L-Aspartate 4-semialdehyde + Pyruvate <=> (2S,4S)-4-Hydroxy-2,3,4,5-tetrahydrodipicolinate + H2O (R10147, EC 4.3.3.7). Catalysed by 4-hydroxy-tetrahydrodipicolinate synthase: dapA (OF852_04805).
(4) (2S,4S)-4-Hydroxy-2,3,4,5-tetrahydrodipicolinate => 2,3,4,5-Tetrahydrodipicolinate. 2,3,4,5-Tetrahydrodipicolinate + NAD+ + H2O <=> (2S,4S)-4-Hydroxy-2,3,4,5-tetrahydrodipicolinate + NADH + H+ (R04198, EC 1.17.1.8). Catalysed by 4-hydroxy-tetrahydrodipicolinate reductase: dapB (OF852_04845). Alternatively: 2,3,4,5-Tetrahydrodipicolinate + NADP+ + H2O <=> (2S,4S)-4-Hydroxy-2,3,4,5-tetrahydrodipicolinate + NADPH + H+ (R04199, EC 1.17.1.8). Catalysed by 4-hydroxy-tetrahydrodipicolinate reductase: dapB.
(5) 2,3,4,5-Tetrahydrodipicolinate => N-Succinyl-2-L-amino-6-oxoheptanedioate. Succinyl-CoA + 2,3,4,5-Tetrahydrodipicolinate + H2O <=> CoA + N-Succinyl-2-L-amino-6-oxoheptanedioate (R04365, EC 2.3.1.117). Catalysed by 2,3,4,5-tetrahydropyridine-2,6-dicarboxylate N-succinyltransferase: dapD (OF852_00685).
(6) N-Succinyl-2-L-amino-6-oxoheptanedioate <=> N-Succinyl-LL-2,6-diaminoheptanedioate. N-Succinyl-LL-2,6-diaminoheptanedioate + 2-Oxoglutarate <=> N-Succinyl-2-L-amino-6-oxoheptanedioate + L-Glutamate (R04475, EC 2.6.1.17). Catalysed by acetylornithine/N-succinyldiaminopimelate aminotransferase: OF852_04610; N-succinyldiaminopimelate aminotransferase: OF852_07005.
(7) N-Succinyl-LL-2,6-diaminoheptanedioate => LL-2,6-Diaminoheptanedioate. N-Succinyl-LL-2,6-diaminoheptanedioate + H2O <=> Succinate + LL-2,6-Diaminoheptanedioate (R02734, EC 3.5.1.18). Catalysed by succinyl-diaminopimelate desuccinylase: dapE (OF852_00690).
(8) LL-2,6-Diaminoheptanedioate <=> meso-2,6-Diaminoheptanedioate (R02735, EC 5.1.1.7). Catalysed by diaminopimelate epimerase: dapF (OF852_04745).
(9) meso-2,6-Diaminoheptanedioate => L-Lysine. meso-2,6-Diaminoheptanedioate <=> L-Lysine + CO2 (R00451, EC 4.1.1.20). Catalysed by diaminopimelate decarboxylase: lysA (OF852_01450).

## Further reactions
* 2-Oxoadipate <=> L-2-Aminoadipate. L-2-Aminoadipate + 2-Oxoglutarate <=> 2-Oxoadipate + L-Glutamate (R01939, EC 2.6.1.39). Catalysed by 2-aminoadipate transaminase: OF852_10020.
* meso-2,6-Diaminoheptanedioate => UDP-N-acetylmuramoyl-L-alanyl-gamma-D-glutamyl-meso-2,6-diaminopimelate. ATP + UDP-N-acetylmuramoyl-L-alanyl-D-glutamate + meso-2,6-Diaminoheptanedioate <=> ADP + Orthophosphate + UDP-N-acetylmuramoyl-L-alanyl-gamma-D-glutamyl-meso-2,6-diaminopimelate (R02788, EC 6.3.2.13). Catalysed by UDP-N-acetylmuramoyl-L-alanyl-D-glutamate--2,6-diaminopimelate ligase: OF852_03955.
* UDP-N-acetylmuramoyl-L-alanyl-gamma-D-glutamyl-meso-2,6-diaminopimelate => UDP-N-acetylmuramoyl-L-alanyl-D-glutamyl-6-carboxy-L-lysyl-D-alanyl-D-alanine. ATP + UDP-N-acetylmuramoyl-L-alanyl-gamma-D-glutamyl-meso-2,6-diaminopimelate + D-Alanyl-D-alanine <=> ADP + Orthophosphate + UDP-N-acetylmuramoyl-L-alanyl-D-glutamyl-6-carboxy-L-lysyl-D-alanyl-D-alanine (R04617, EC 6.3.2.10). Catalysed by UDP-N-acetylmuramoyl-tripeptide--D-alanyl-D-alanine ligase: OF852_03950.
* L-Homoserine <=> L-Aspartate 4-semialdehyde. L-Homoserine + NAD+ <=> L-Aspartate 4-semialdehyde + NADH + H+ (R01773, EC 1.1.1.3). Catalysed by homoserine dehydrogenase: OF852_01455.
* L-Homoserine <=> L-Aspartate 4-semialdehyde. L-Homoserine + NADP+ <=> L-Aspartate 4-semialdehyde + NADPH + H+ (R01775, EC 1.1.1.3). Catalysed by homoserine dehydrogenase: OF852_01455.

## Compounds on the reference map, across all species
Acetyl-CoA; 2-Oxoglutarate; L-Lysine; L-Aspartate; L-Homoserine; 2-Oxoadipate; L-Aspartate 4-semialdehyde; N6-(L-1,3-Dicarboxypropyl)-L-lysine; LL-2,6-Diaminoheptanedioate; meso-2,6-Diaminoheptanedioate; L-2-Aminoadipate; (R)-2-Hydroxybutane-1,2,4-tricarboxylate; 4-Phospho-L-aspartate; L-2-Amino-6-oxoheptanedioate; 2,3,4,5-Tetrahydrodipicolinate; (Z)-But-1-ene-1,2,4-tricarboxylate; L-2-Aminoadipate 6-semialdehyde; N6-Acetyl-LL-2,6-diaminoheptanedioate; N-Succinyl-LL-2,6-diaminoheptanedioate; N-Succinyl-2-L-amino-6-oxoheptanedioate; UDP-N-acetylmuramoyl-L-alanyl-gamma-D-glutamyl-meso-2,6-diaminopimelate; UDP-N-acetylmuramoyl-L-alanyl-D-glutamyl-6-carboxy-L-lysyl-D-alanyl-D-alanine; alpha-Aminoadipoyl-S-acyl enzyme; N-Acetyl-L-2-amino-6-oxopimelate; L-2-Aminoadipate adenylate; Homoisocitrate; L-Pyrrolysine; LysW-gamma-L-alpha-aminoadipate; LysW-gamma-L-alpha-aminoadipyl 6-phosphate; LysW-gamma-L-alpha-aminoadipate 6-semialdehyde; LysW-gamma-L-lysine; (2S,4S)-4-Hydroxy-2,3,4,5-tetrahydrodipicolinate; (2R,3R)-3-Methylornithine; (2R,3R)-3-Methylornithinyl-N6-lysine; (2R,3R)-3-Methylglutamyl-5-semialdehyde-N6-lysine

This pathway is Lysine biosynthesis - Homoserinibacter sp. YIM 151385.
KEGG pathway hom00300
Class: Metabolism > Amino acid metabolism

## Modules complete in this genome
* Lysine biosynthesis, succinyl-DAP pathway, aspartate => lysine (M00016)

## Related pathways
* Glycolysis / Gluconeogenesis; Citrate cycle (TCA cycle); Alanine, aspartate and glutamate metabolism; Glycine, serine and threonine metabolism; Lysine degradation; Peptidoglycan biosynthesis; Pyruvate metabolism
